One subsystem of EMBL GEMs Caldicoprobacter oshimai DSM 21659, a genome-scale metabolic model of Caldicoprobacter oshimai DSM 21659: 4 reactions and 3 genes.
The model file names no subsystems; reactions are grouped by the subsystem or pathway that their identifiers have in BiGG, VMH, KEGG or MetaCyc, so a group may be only a fragment of its pathway.

1. LL-diaminopimelate aminotransferase, EC 2.6.1.83
   LL-2,6-Diaminoheptanedioate + 2-Oxoglutarate => L-Glutamate + H+ + H2O + 2,3,4,5-Tetrahydrodipicolinate  (cytosol)
   Genes: WP_025747807.1

2. Ornithine transacetylase, EC 2.3.1.35
   N2-Acetyl-L-ornithine + L-Glutamate <=> N-Acetyl-L-glutamate + Ornithine  (cytosol)
   Genes: WP_025747491.1

3. Phenylacetate-CoA ligase (hydroxyphenylacetate), EC 6.2.1.-
   ATP + CoA + 4-Hydroxyphenylacetate => AMP + Diphosphate + 4 Hydroxyphenylacetyl CoA C29H42N7O18P3S  (cytosol)
   Genes: WP_025746713.1

4. Phenylacetate-CoA ligase (indoleacetate)
   ATP + CoA + Indole 3 acetate => AMP + Diphosphate + S-2-(indol-3-yl)acetyl-CoA  (cytosol)
   Genes: WP_025746713.1

Subsystem: Amino Acid Metabolism